Phytohormone action > signalling peptides > CRP (cysteine-rich-peptide) category > GASA/GAST-peptide activity > GASA-precursor polypeptide
Miscanthus sinensis, MapMan bin assignment (PLAZA 5.0)

Identifier: 11.10.2.1.1
Parent bin: Phytohormone action > signalling peptides > CRP (cysteine-rich-peptide) category > GASA/GAST-peptide activity

Genes assigned to this bin (20):
Misin01G065800, Misin01G156400, Misin01G257300, Misin02G060000, Misin02G147600, Misin03G166400, Misin04G190700, Misin04G341300, Misin11G106100, Misin11G248300, Misin12G109800, Misin14G023900, Misin16G118200, Misin17G066900, Misin17G123700, Misin17G152000, Misin18G118300, Misin18G280200, Misin19G116000, Misin19G275300
